Organism: Pseudomonas alkylphenolica. Proteins placed by automatic annotation (unreviewed entries).

Sub-pathway: sulfite from sulfate
Step 1 of 3: sulfate adenylyltransferase (EC 2.7.7.4). Genes: cysD (GPJ81_05060, A0A077F890)
  sulfate + ATP + H(+) = adenosine 5'-phosphosulfate + diphosphate [RHEA:18133]
Step 1 of 3: sulfate adenylyltransferase (EC 2.7.7.4); adenylyl-sulfate kinase (EC 2.7.1.25). Genes: cysN (GPJ81_05065, A0A6I6GVM8), cysN (GPJ81_00620, A0A6I6HF02)
  sulfate + ATP + H(+) = adenosine 5'-phosphosulfate + diphosphate [RHEA:18133]
  adenosine 5'-phosphosulfate + ATP = 3'-phosphoadenylyl sulfate + ADP + H(+) [RHEA:24152]

Pathway: hydrogen sulfide biosynthesis (sulfur metabolism) in Pseudomonas alkylphenolica.
